Organism: Calamus simplicifolius
Source: MapMan bin assignment (PLAZA 5.0)

Genes assigned to this bin (1):
- CALSI_Maker00006391

MapMan bin: Cell cycle organisation > mitosis and meiosis > meiotic recombination > DNA strand exchange > HOP2-MND1 presynaptic filament stabilization complex > component HOP2
Identifier: 13.3.5.4.5.2
Parent bin: Cell cycle organisation > mitosis and meiosis > meiotic recombination > DNA strand exchange > HOP2-MND1 presynaptic filament stabilization complex
